Photosynthesis > calvin cycle > ribulose-1,5-bisphosphat carboxylase/oxygenase (RuBisCo) activity > RuBisCo assembly > auxiliary co-chaperone (CPN20)
Musa acuminata, MapMan bin assignment (PLAZA 5.0)

Identifier: 1.2.1.2.2
Parent bin: Photosynthesis > calvin cycle > ribulose-1,5-bisphosphat carboxylase/oxygenase (RuBisCo) activity > RuBisCo assembly

Genes assigned to this bin (4):
Ma00_g00900, Ma05_g04870, Ma11_g08860, Ma03_g01900
